Organism: Cryobacterium psychrophilum. Proteins placed by automatic annotation (unreviewed entries).

Sub-pathway: CoA from (R)-pantothenate
Step 1 of 5: pantothenate kinase (EC 2.7.1.33). Genes: coaA (E3T53_01910, A0A4Y8KUY6)
  (R)-pantothenate + ATP = (R)-4'-phosphopantothenate + ADP + H(+) [RHEA:16373]
Step 3 of 5: phosphopantothenoylcysteine decarboxylase (EC 4.1.1.36); phosphopantothenate--cysteine ligase (CTP) (EC 6.3.2.5). Genes: coaBC (E3T53_04720, A0A4Y8KQG2)
  N-[(R)-4-phosphopantothenoyl]-L-cysteine + H(+) = (R)-4'-phosphopantetheine + CO2 [RHEA:16793]
  (R)-4'-phosphopantothenate + L-cysteine + CTP = N-[(R)-4-phosphopantothenoyl]-L-cysteine + CMP + diphosphate + H(+) [RHEA:19397]
Step 4 of 5: pantetheine-phosphate adenylyltransferase (EC 2.7.7.3). Genes: coaD (E3T53_10020, A0A4Y8KNE6)
  (R)-4'-phosphopantetheine + ATP + H(+) = 3'-dephospho-CoA + diphosphate [RHEA:19801]
Step 5 of 5: dephospho-CoA kinase (EC 2.7.1.24). Genes: coaE (E3T53_04875, A0A4Y8KQJ1)
  3'-dephospho-CoA + ATP = ADP + CoA + H(+) [RHEA:18245]

Pathway: coenzyme A biosynthesis (cofactor biosynthesis) in Cryobacterium psychrophilum.
